L-threonine biosynthesis in Niastella populi

Class: Amino-acid biosynthesis. Proteins placed by automatic annotation (unreviewed entries).

Sub-pathway: L-threonine from L-aspartate
Step 1 of 5: aspartate kinase (EC 2.7.2.4). Genes: A4R26_26485 (A0A1V9FCT8), A4R26_19900 (A0A1V9FPC8)
  L-aspartate + ATP = 4-phospho-L-aspartate + ADP [RHEA:23776]
Step 1 of 5: aspartate kinase (EC 2.7.2.4); homoserine dehydrogenase (EC 1.1.1.3). Genes: A4R26_13045 (A0A1V9G7Z5)
  L-aspartate + ATP = 4-phospho-L-aspartate + ADP [RHEA:23776]
  L-homoserine + NAD(+) = L-aspartate 4-semialdehyde + NADH + H(+) [RHEA:15757]
  L-homoserine + NADP(+) = L-aspartate 4-semialdehyde + NADPH + H(+) [RHEA:15761]
Step 2 of 5: aspartate-semialdehyde dehydrogenase (EC 1.2.1.11). Genes: asd (A4R26_09895, A0A1V9EI18)
  L-aspartate 4-semialdehyde + phosphate + NADP(+) = 4-phospho-L-aspartate + NADPH + H(+) [RHEA:24284]
Step 3 of 5: homoserine dehydrogenase (EC 1.1.1.3). Genes: A4R26_13065 (A0A1V9G7S3)
  L-homoserine + NADP(+) = L-aspartate 4-semialdehyde + NADPH + H(+) [RHEA:15761]
Step 4 of 5: homoserine kinase (EC 2.7.1.39). Genes: thrB (A4R26_13050, A0A1V9G893)
  L-homoserine + ATP = O-phospho-L-homoserine + ADP + H(+) [RHEA:13985]
Step 5 of 5: threonine synthase (EC 4.2.3.1). Genes: A4R26_17640 (A0A1V9FXA8), A4R26_13055 (A0A1V9G7S5)
  O-phospho-L-homoserine + H2O = L-threonine + phosphate [RHEA:10840]
